Pantothenate and CoA biosynthesis in Monosiga brevicollis MX1
Subsystem of Path2Models BMID000000140887, a genome-scale metabolic model of Monosiga brevicollis MX1. It holds 8 reactions and 5 genes.
The model assigns no subsystems; reactions are grouped by the KEGG pathway of their KEGG reaction, so a group may be only a fragment of its pathway. Arrows are two-way because the pipeline did not curate directions.

- 3-methyl-2-oxobutanoate + L-glutamate <=> L-valine zwitterion + 2-oxoglutarate in the intracellular. L-Valine:2-oxoglutarate aminotransferase (EC 2.6.1.42, 2.6.1.6), encoded by MONBRDRAFT_37018.
- H(+) + CoA + ADP <=> ATP + 3'-dephospho-CoA(2-) in the intracellular. ATP:dephospho-CoA 3'-phosphotransferase (EC 2.7.1.24), encoded by MONBRDRAFT_15103.
- H(+) + D-pantetheine 4'-phosphate + ADP <=> pantetheine + ATP in the intracellular. ATP:pantothenate 4'-phosphotransferase (EC 2.7.1.33, 2.7.1.34), encoded by MONBRDRAFT_32584.
- (6R)-5,10-methylenetetrahydrofolate + H2O + 3-methyl-2-oxobutanoate <=> (6S)-5,6,7,8-tetrahydrofolate + 2-dehydropantoate in the intracellular. 5,10-Methylenetetrahydrofolate:3-methyl-2-oxobutanoate hydroxymethyltransferase (EC 2.1.2.11), encoded by MONBRDRAFT_1298.
- H(+) + N-[(R)-4-phosphonatopantothenoyl]-L-cysteinate + ADP <=> ATP + N-[(R)-pantothenoyl]-L-cysteinate in the intracellular. ATP:pantothenate 4'-phosphotransferase (EC 2.7.1.33), encoded by MONBRDRAFT_32584.
- H(+) + diphosphate(3-) + AMP + N-[(R)-4-phosphonatopantothenoyl]-L-cysteinate <=> ATP + (R)-4'-phosphopantothenate + L-cysteine zwitterion in the intracellular. (R)-4'-Phosphopantothenate:L-cysteine ligase (EC 6.3.2.5), encoded by MONBRDRAFT_30065.
- (R)-4'-phosphopantothenate + L-cysteine zwitterion + CTP(3-) <=> H(+) + diphosphate(3-) + CMP + N-[(R)-4-phosphonatopantothenoyl]-L-cysteinate in the intracellular. (R)-4'-Phosphopantothenate:L-cysteine ligase (EC 6.3.2.5), encoded by MONBRDRAFT_30065.
- H(+) + (R)-4'-phosphopantothenate + ADP <=> ATP + (R)-pantothenate in the intracellular. ATP:pantothenate 4'-phosphotransferase (EC 2.7.1.33), encoded by MONBRDRAFT_32584.

Genes: MONBRDRAFT_37018, MONBRDRAFT_15103, MONBRDRAFT_32584, MONBRDRAFT_30065, MONBRDRAFT_1298